EMBL GEMs Comamonas terrae NBRC 106524: Fatty Acid Degradation
Organism: Comamonas terrae NBRC 106524
3 reactions and 6 genes.
The model file names no subsystems; reactions are grouped by the subsystem or pathway that their identifiers have in BiGG, VMH, KEGG or MetaCyc, so a group may be only a fragment of its pathway.

- Crotonoyl-CoA + H+ + NADH => Butanoyl-CoA + NAD+ in the cytosol. Acyl-CoA dehydrogenase (butanoyl-CoA) (EC 1.3.99.2), encoded by Cte04_RS00325 or Cte04_RS08085.
- H+ + Trans-Hex-2-enoyl-CoA + NADH => Hexanoyl-CoA (n-C6:0CoA) + NAD+ in the cytosol. Acyl-CoA dehydrogenase (hexanoyl-CoA) (EC 1.3.1.44), encoded by Cte04_RS00325 or Cte04_RS08085.
- ATP + CoA + Tetradecanoate (n-C14:0) => AMP + Diphosphate + Tetradecanoyl-CoA (n-C14:0CoA) in the cytosol. Fatty acid  CoA ligase  tetradecanoate, encoded by Cte04_RS01480 or Cte04_RS14435 or Cte04_RS15120 or Cte04_RS20155.